Clusters of the STRING functional association network
Organism: Papaver somniferum

Mixed, incl. Cellulose synthase, and Glycosyl transferase family group 2: C5167_036903, C5167_036907, C5167_015622, C5167_023949, C5167_008412, C5167_002926
Mixed, incl. Pentacotripeptide-repeat region of PRORP, and Ligated ion channel L-glutamate- and glycine-binding site: C5167_040345, C5167_018418, C5167_019202, C5167_020849, C5167_014263, C5167_015609, C5167_022797, C5167_025198, C5167_024744, C5167_034649, C5167_034154, C5167_043081
Mixed, incl. Ligated ion channel L-glutamate- and glycine-binding site, and Domain of unknown function DUF547: C5167_019202, C5167_020849, C5167_015609, C5167_034649, C5167_034154, C5167_043081
Methyladenine glycosylase, and Pentacotripeptide-repeat region of PRORP: C5167_040345, C5167_014263, C5167_022797, C5167_025198, C5167_024744
Spliceosomal tri-snRNP complex, and Brr2, N-terminal helicase PWI domain: C5167_011902, C5167_038924, C5167_038917, C5167_039784, LSM3, C5167_040666, C5167_017693, C5167_018415, C5167_020382, LSM4, C5167_012594, C5167_013202, C5167_013804, C5167_015021, C5167_015697, C5167_006473, C5167_024256, C5167_023398, C5167_024024, C5167_024257, C5167_008614, C5167_025737, C5167_010246, C5167_009660, C5167_011040, C5167_032113, C5167_033414, C5167_032832, LSM8, C5167_032956, C5167_049433, LSM8-2, C5167_050172, C5167_050644, C5167_001856, LSM5, C5167_042308, C5167_020832, C5167_044452, C5167_045711
VWA-Hint protein, Vwaint domain, and Von Willebrand factor, type A: C5167_036555, C5167_040016, C5167_041278, C5167_041277, C5167_040047, C5167_040017, C5167_018723, C5167_019689, C5167_018722, C5167_019682, C5167_019683, C5167_019690
Von Willebrand factor, type A: C5167_040016, C5167_040047, C5167_040017, C5167_018723, C5167_019682, C5167_019690
Sm domain, eukaryotic/archaea-type, and Spliceosomal tri-snRNP complex assembly: C5167_011902, C5167_038924, C5167_038917, C5167_039784, LSM3, C5167_017693, C5167_020382, LSM4, C5167_012594, C5167_013202, C5167_015021, C5167_024256, C5167_024257, C5167_008614, C5167_025737, C5167_010246, C5167_009660, C5167_011040, C5167_033414, C5167_032832, LSM8, C5167_032956, LSM8-2, C5167_050644, C5167_001856, LSM5, C5167_042308, C5167_020832, C5167_044452, C5167_045711
Sm domain, eukaryotic/archaea-type, and Spliceosomal tri-snRNP complex assembly: C5167_011902, C5167_038924, C5167_038917, LSM3, C5167_017693, C5167_020382, LSM4, C5167_012594, C5167_015021, C5167_024256, C5167_024257, C5167_025737, C5167_010246, C5167_009660, C5167_011040, C5167_033414, C5167_032832, LSM8, LSM8-2, C5167_050644, LSM5, C5167_042308, C5167_020832, C5167_045711
Mixed, incl. carboxyl-O-methyltransferase activity, and PIK-related kinase, FAT: C5167_005499, C5167_022257, C5167_024717, C5167_032206, C5167_049378, C5167_003308, C5167_046143
Mostly uncharacterized, incl. RNA repair, and Fanconi anaemia nuclear complex: C5167_036948, C5167_038553, C5167_039579, C5167_017646, C5167_017057, C5167_019069, C5167_020407, C5167_020087, C5167_020345, C5167_013368, C5167_012939, C5167_014391, C5167_014145, C5167_014466, C5167_004885, C5167_005985, C5167_022526, C5167_023125, C5167_008947, C5167_008439, C5167_010899, C5167_031528, C5167_032365, C5167_033499, C5167_033515, C5167_033011, C5167_048555, C5167_048920, C5167_050076, C5167_049858, C5167_042442, C5167_003778, C5167_003195, C5167_042362, C5167_042945, C5167_042855, C5167_044169, C5167_044995, C5167_047623
Sm domain, eukaryotic/archaea-type, and U5 snRNA binding: C5167_011902, C5167_038924, LSM3, C5167_017693, C5167_020382, LSM4, C5167_012594, C5167_015021, C5167_024256, C5167_024257, C5167_009660, C5167_011040, C5167_033414, C5167_032832, LSM8, C5167_050644, LSM5, C5167_020832, C5167_045711
Mixed, incl. RNA repair, and Fanconi anaemia nuclear complex: C5167_039579, C5167_017057, C5167_019069, C5167_020087, C5167_020345, C5167_013368, C5167_012939, C5167_014391, C5167_004885, C5167_005985, C5167_022526, C5167_023125, C5167_008947, C5167_031528, C5167_032365, C5167_033499, C5167_033515, C5167_033011, C5167_048555, C5167_048920, C5167_050076, C5167_049858, C5167_042442, C5167_003778, C5167_003195, C5167_042362, C5167_042945, C5167_042855, C5167_044169, C5167_044995, C5167_047623
Mixed, incl. RNA repair, and Fanconi anaemia nuclear complex: C5167_017057, C5167_019069, C5167_020345, C5167_013368, C5167_012939, C5167_014391, C5167_005985, C5167_022526, C5167_023125, C5167_031528, C5167_033499, C5167_033515, C5167_033011, C5167_048555, C5167_048920, C5167_050076, C5167_049858, C5167_042442, C5167_003778, C5167_003195, C5167_042945, C5167_042855, C5167_044169, C5167_044995, C5167_047623
Mixed, incl. Fanconi anaemia nuclear complex, and Phosphodiesterase MJ0936/Vps29: C5167_017057, C5167_019069, C5167_020345, C5167_012939, C5167_014391, C5167_005985, C5167_022526, C5167_023125, C5167_031528, C5167_033499, C5167_048920, C5167_050076, C5167_049858, C5167_042442, C5167_003778, C5167_042945, C5167_042855, C5167_044169, C5167_044995, C5167_047623
Mixed, incl. Fanconi anaemia nuclear complex, and HD domain: C5167_017057, C5167_020345, C5167_012939, C5167_014391, C5167_023125, C5167_031528, C5167_048920, C5167_050076, C5167_042855, C5167_044169, C5167_047623
Mixed, incl. HD domain, and Fanconi anaemia nuclear complex: C5167_017057, C5167_020345, C5167_012939, C5167_023125, C5167_042855
Sm domain, eukaryotic/archaea-type: C5167_011902, C5167_038924, LSM3, C5167_017693, C5167_020382, LSM4, C5167_015021, C5167_009660, C5167_011040, C5167_032832, LSM8, LSM5, C5167_020832, C5167_045711
U6 snRNP: LSM3, C5167_017693, LSM4, C5167_015021, LSM8, LSM5, C5167_020832
Phosphodiesterase MJ0936/Vps29, and Defense response to Gram-negative bacterium: C5167_005985, C5167_022526, C5167_042442, C5167_003778, C5167_044995
Calcium/proton exchanger, and SAM dependent carboxyl methyltransferase: C5167_039579, C5167_020087, C5167_004885, C5167_008947, C5167_032365
Mixed, incl. Zinc finger, Dof-type: C5167_017646, C5167_020407, C5167_014145, C5167_014466, C5167_008439, C5167_010899
Mostly uncharacterized, incl. Protein of unknown function DUF819, and ADP/ATP carrier protein, bacterial type: C5167_036337, C5167_039159, C5167_039631, C5167_041122, C5167_020836, C5167_012484, C5167_014014, C5167_015201, C5167_004650, C5167_006015, C5167_022966, C5167_022481, C5167_024166, C5167_023131, C5167_023903, C5167_008515, C5167_025824, C5167_009454, C5167_010912, C5167_010726, C5167_032503, C5167_033066, C5167_033178, C5167_033684, C5167_032594, C5167_035400, C5167_048155, C5167_034957, C5167_049400, C5167_050121, C5167_050958, C5167_051188, C5167_001852, C5167_003399, C5167_043635, C5167_046029
Mixed, incl. ADP/ATP carrier protein, bacterial type, and Glutathione transport: C5167_036337, C5167_039159, C5167_039631, C5167_012484, C5167_015201, C5167_022966, C5167_024166, C5167_023903, C5167_008515, C5167_025824, C5167_009454, C5167_010912, C5167_010726, C5167_032503, C5167_033684, C5167_032594, C5167_048155, C5167_049400, C5167_001852
Mixed, incl. Glutathione transport, and S-adenosyl-L-methionine transport: C5167_039159, C5167_008515, C5167_009454, C5167_010912, C5167_032594, C5167_049400, C5167_001852
Mixed, incl. Cobalamin synthesis protein cobW C-terminal domain, and Etioplast membrane: C5167_036337, C5167_015201, C5167_024166, C5167_010726, C5167_032503, C5167_033684
Mixed, incl. Protein of unknown function DUF819, and HPP family: C5167_041122, C5167_020836, C5167_014014, C5167_004650, C5167_006015, C5167_022481, C5167_023131, C5167_033066, C5167_035400, C5167_034957, C5167_050121, C5167_050958, C5167_051188, C5167_003399, C5167_043635, C5167_046029
Mixed, incl. Protein of unknown function DUF819, and HPP family: C5167_041122, C5167_020836, C5167_004650, C5167_022481, C5167_051188, C5167_003399, C5167_046029
Uncharacterised protein family UPF0114, and At5g01610-like superfamily: C5167_014014, C5167_023131, C5167_035400, C5167_034957, C5167_050121
Mixed, incl. Agglutinin domain, and Methylmalonate-semialdehyde dehydrogenase: C5167_036561, C5167_039624, C5167_040514, C5167_040720, C5167_019858, C5167_020707, C5167_014872, C5167_004478, C5167_006920, C5167_022095, C5167_023547, C5167_023850, C5167_008225, C5167_007945, C5167_008904, C5167_007951, C5167_011327, C5167_031872, C5167_035061, C5167_049335, C5167_050878, C5167_002331, C5167_000310, C5167_002332, C5167_042601
Mixed, incl. Agglutinin domain, and Dipeptidylpeptidase IV, N-terminal domain: C5167_036561, C5167_040514, C5167_040720, C5167_019858, C5167_014872, C5167_004478, C5167_006920, C5167_022095, C5167_023547, C5167_023850, C5167_008225, C5167_007945, C5167_007951, C5167_031872, C5167_002331, C5167_000310, C5167_002332
Mixed, incl. Agglutinin domain, and Periplasmic binding protein: C5167_036561, C5167_004478, C5167_006920, C5167_022095, C5167_023850, C5167_008225, C5167_007945, C5167_007951, C5167_002331, C5167_002332
Agglutinin domain, and Domain of unknown function DUF3444: C5167_006920, C5167_022095, C5167_007945, C5167_007951, C5167_002332
Glycosyltransferase family 28 C-terminal domain, and GDSL lipase/esterase-like, plant: C5167_040514, C5167_040720, C5167_019858, C5167_023547, C5167_031872, C5167_000310
pICln-Sm protein complex, and Small nuclear ribonucleoprotein E: C5167_011902, C5167_038924, C5167_020382, C5167_011040, C5167_032832
FHY3/FAR1 family: C5167_020707, C5167_035061, C5167_049335, C5167_050878, C5167_042601
Mixed, incl. Cytochrome b561/Cytochrome b reductase 1-like, and SCAMP family: C5167_036562, C5167_036425, C5167_037095, C5167_037990, C5167_039393, C5167_040645, C5167_039391, C5167_017887, C5167_019233, C5167_019725, C5167_015690, C5167_004820, C5167_005637, C5167_006502, C5167_005495, C5167_007040, C5167_021926, C5167_023057, C5167_022896, C5167_023053, C5167_024156, C5167_025914, C5167_009160, C5167_008989, C5167_009088, C5167_010545, C5167_011710, C5167_032699, C5167_031648, C5167_033081, C5167_032705, C5167_034483, C5167_033395, C5167_033941, C5167_048490, C5167_048962, C5167_049488, C5167_000236, C5167_050266, C5167_000599, C5167_043065, C5167_043253, C5167_000393, C5167_046510, C5167_047428
Cytochrome b561/Cytochrome b reductase 1-like, and SCAMP family: C5167_037095, C5167_040645, C5167_039391, C5167_017887, C5167_019233, C5167_019725, C5167_004820, C5167_005637, C5167_006502, C5167_007040, C5167_021926, C5167_022896, C5167_025914, C5167_009160, C5167_010545, C5167_031648, C5167_033081, C5167_032705, C5167_048490, C5167_048962, C5167_049488, C5167_050266, C5167_043065
SCAMP family, and Cytochrome b561/Cytochrome b reductase 1-like: C5167_040645, C5167_019233, C5167_004820, C5167_005637, C5167_006502, C5167_022896, C5167_009160, C5167_031648, C5167_032705, C5167_048490, C5167_048962, C5167_049488
SCAMP family, and Transmembrane ascorbate ferrireductase activity: C5167_040645, C5167_019233, C5167_005637, C5167_022896, C5167_031648, C5167_032705, C5167_049488
